DNA damage response > interstrand crosslink (ICL) repair
Carpinus fangiana, MapMan bin assignment (PLAZA 5.0)

Identifier: 14.8
Parent bin: DNA damage response
Child terms with annotated genes: DNA damage response > interstrand crosslink (ICL) repair > repair factor (SNM) (1)

DNA damage response > interstrand crosslink (ICL) repair > repair factor (SNM) (1):
- Cfa007140
